Nucleotide metabolism

Organism: Caenorhabditis elegans
Source: Reactome R-CEL-15869; GO: nucleobase-containing small molecule metabolic process (GO:0055086)

Inferred computationally, by protein orthology, from the curated human pathway; names of forms and residue numbers follow that pathway's proteins.

Part of: Metabolism
Sub-pathways:
- Nucleotide salvage
- Nucleotide catabolism
- Interconversion of nucleotide di- and triphosphates
- Nucleotide biosynthesis

Evidence (PubMed): 20494131, 8283301, 17266529

Members (sub-pathways included) (60): B0001.4, C29F7.3, E02H1.6, F19B6.1, F25B5.3, F38B2.4, F38B6.4, F38E11.6, F40F8.1, R151.8A, T22D1.3, Y10G11A.1, Y48G8AL.15, ZK643.2, ZK673.2, adah-1, adal-1, adk-1, adsl-1, adss-1, ampd-1, aprt-1, atic-1, cdd-2, dhod-1, dhp-2, dpyd-1, dut-1, glrx-10, gmpr-1, gmps-1, gsr-1, guk-1, hap-1, hprt-1, let-754, mig-23, ndk-1, ndx-1, ndx-2, ndx-6, ntfc-1, ntp-1, paic-1, pfas-1, pnp-1, ppat-1, pyr-1, rnr-1, rnr-2, sahd-1, thk-1, trx-1, trxr-1, tyms-1, uda-1, umps-1, upb-1, upp-1, xdh-1